Enterobacter hormaechei FDAARGOS_642
====================================

Carbohydrate-active enzymes of this genome, by CAZy family (locus or protein name [GenBank protein]).
Taxonomy ID: 158836
Lineage: cellular organisms; Bacteria; Pseudomonadati; Pseudomonadota; Gammaproteobacteria; Enterobacterales; Enterobacteriaceae; Enterobacter; Enterobacter cloacae complex
Glycoside Hydrolases (GH) in 72 proteins; GlycosylTransferases (GT) in 46 proteins; Polysaccharide Lyases (PL) in 1 proteins; Carbohydrate Esterases (CE) in 6 proteins; Auxiliary Activitys (AA) in 1 proteins; Carbohydrate-Binding Modules (CBM) in 14 proteins

GH1
  FOB50_09605 [QEU14573.1]
  FOB50_11655 [QEU14948.1]
  FOB50_20290 [QEU16554.1]
  FOB50_10130 [QEU14671.1]
  FOB50_09315 [QEU14517.1]
  FOB50_06375 [QEU13982.1]
GH2
  FOB50_22095 [QEU16885.1]
  FOB50_11815 (EbgA) [QEU14978.1]
GH3
  FOB50_18230 [QEU16164.1]
  FOB50_18860 (NagZ) [QEU16285.1]
  FOB50_13185 (BglX) [QEU15226.1]
GH4
  FOB50_11460 [QEU14910.1]
  FOB50_18430 [QEU16202.1]
  FOB50_06245 [QEU13958.1]
  FOB50_00010 [QEU12805.1]
GH5
  FOB50_02420 [QEU13253.1]
GH8
  FOB50_04405 (BcsZ) [QEU16963.1]
GH13
  FOB50_02615 (TreC) [QEU13289.1]
  FOB50_15750 [QEU15700.1]
  FOB50_05095 [QEU13744.1]
  FOB50_14205 (AmyA) [QEU15413.1]
  FOB50_16520 (TreY) [QEU15848.1]
  FOB50_09455 [QEU14543.1]
GH18
  FOB50_18590 [QEU16233.1]
GH18+CBM5+CBM5
  FOB50_19910 [QEU16480.1]
GH19+CBM73
  FOB50_19900 [QEU16478.1]
GH20
  FOB50_02595 [QEU13285.1]
GH23
  FOB50_01945 (SltY) [QEU13164.1]
  FOB50_19905 (IagB) [QEU16479.1]
  FOB50_08980 (MltC) [QEU16998.1]
  FOB50_14970 (EmtA) [QEU15555.1]
  FOB50_11325 (MltF) [QEU14884.1]
GH23+CBM50+CBM50
  FOB50_00880 (MltD) [QEU12965.1]
GH24
  FOB50_12745 [QEU17034.1]
  FOB50_04335 (fragment) [QEU13609.1]
GH28
  FOB50_16590 [QEU15860.1]
GH31
  FOB50_18640 [QEU16243.1]
  FOB50_05790 [QEU13875.1]
  FOB50_20265 [QEU16549.1]
  FOB50_06670 (YicI) [QEU14037.1]
GH32
  FOB50_16435 [QEU15832.1]
GH36
  FOB50_08185 [QEU14307.1]
  FOB50_05655 [QEU13848.1]
GH37
  FOB50_04320 (TreF) [QEU13606.1]
  FOB50_14985 [QEU15558.1]
GH38
  FOB50_20800 (MngB) [QEU16646.1]
  FOB50_02635 [QEU13293.1]
GH43
  FOB50_01405 [QEU13061.1]
GH43+CBM91
  FOB50_02515 [QEU13271.1]
GH63
  FOB50_11795 [QEU14974.1]
GH65
  FOB50_15785 [QEU15707.1]
GH73
  FOB50_05090 [QEU13743.1]
  FOB50_18995 (FlgJ) [QEU16309.1]
  FOB50_10725 (FlgJ) [QEU14779.1]
GH77
  FOB50_03855 (MalQ) [QEU13520.1]
GH88
  FOB50_08730 [QEU14411.1]
GH102
  FOB50_09735 (MltA) [QEU14596.1]
GH103
  FOB50_10210 (MltB) [QEU14687.1]
GH105
  FOB50_14545 [QEU17053.1]
GH127
  FOB50_05165 [QEU13758.1]
GH154
  FOB50_08720 [QEU14409.1]
GH186
  FOB50_19150 (MdoG) [QEU16339.1]
  FOB50_16865 [QEU15910.1]
GHnc
  FOB50_18910 (YceG) [QEU16293.1]
GT1
  FOB50_20310 [QEU16558.1]
GT2
  FOB50_08870 (PgaC) [QEU14439.1]
  FOB50_13735 [QEU15330.1]
  FOB50_19145 (MdoH) [QEU16338.1]
  FOB50_06815 [QEU14064.1]
  FOB50_06850 [QEU14071.1]
  FOB50_04415 (BcsA) [QEU13623.1]
  FOB50_13585 (WcaA) [QEU15301.1]
  FOB50_13605 (WcaE) [QEU15305.1]
  FOB50_06895 [QEU14079.1]
  FOB50_04240 (ArnC) [QEU16961.1]
  FOB50_06825 [QEU14066.1]
  FOB50_04165 [QEU13577.1]
GT4
  FOB50_06830 [QEU14067.1]
  FOB50_06835 [QEU14068.1]
  FOB50_13660 (WcaL) [QEU15315.1]
  FOB50_06890 [QEU14078.1]
  FOB50_13630 (WcaI) [QEU15309.1]
  FOB50_13725 [QEU15328.1]
GT5
  FOB50_03895 (GlgA) [QEU16957.1]
GT8
  FOB50_02245 [QEU13218.1]
GT9
  FOB50_06860 (RfaC) [QEU14073.1]
  FOB50_06840 (RfaQ) [QEU14069.1]
  FOB50_06865 (RfaF) [QEU14074.1]
GT17
  FOB50_17370 [QEU16003.1]
GT19
  FOB50_01030 (LpxB) [QEU12989.1]
GT20
  FOB50_14425 (OtsA) [QEU15451.1]
GT26
  FOB50_07015 (RffM) [QEU14100.1]
GT28
  FOB50_01505 (MurG) [QEU13080.1]
GT30
  FOB50_06820 [QEU14065.1]
GT35
  FOB50_03860 (MalP) [QEU13521.1]
  FOB50_03890 [QEU13527.1]
GT51
  FOB50_01210 (MrcB) [QEU13025.1]
  FOB50_03765 (MrcA) [QEU13503.1]
  FOB50_11475 (PbpC) [QEU14913.1]
  FOB50_07860 (MtgA) [QEU14247.1]
GT56
  FOB50_07005 [QEU14098.1]
GT83
  FOB50_04225 (ArnT) [QEU13589.1]
GT84+GH189+GH94
  FOB50_00440 [QEU12887.1]
GT100
  FOB50_13715 [QEU15326.1]
GT119
  FOB50_01510 (FtsW) [QEU13081.1]
  FOB50_21165 (MrdB) [QEU16707.1]
GT120
  FOB50_07010 (WzyE) [QEU14099.1]
GT121
  FOB50_02240 [QEU13217.1]
GT122
  FOB50_13720 [QEU15327.1]
GTnc
  FOB50_13595 (WcaC) [QEU15303.1]
PL22
  FOB50_09525 [QEU14557.1]
CE4+GH153
  FOB50_08875 (PgaB) [QEU14440.1]
CE8
  FOB50_20625 [QEU16618.1]
CE9
  FOB50_21000 (NagA) [QEU16682.1]
  FOB50_08210 (NagA) [QEU14312.1]
CE11
  FOB50_01475 (LpxC) [QEU13074.1]
CEnc
  FOB50_18425 (ChbG) [QEU16201.1]
AA10+CBM73
  FOB50_02590 (GbpA) [QEU13284.1]
CBM34+GH13
  FOB50_00140 (MalZ) [QEU12831.1]
CBM48+GH13
  FOB50_03905 (GlgX) [QEU13529.1]
  FOB50_16525 (GlgX) [QEU15849.1]
  FOB50_16515 (TreZ) [QEU15847.1]
CBM50
  FOB50_09990 (NlpD) [QEU14644.1]
  FOB50_08735 (LysM) [QEU14412.1]
  FOB50_14635 (MepM) [QEU15492.1]
  FOB50_09380 [QEU14529.1]
CBMnc+GH13
  FOB50_03910 (GlgB) [QEU13530.1]